A KEGG organism pathway
Organism: Pseudoalteromonas sp. MT33b (Prokaryotes > Bacteria > other Gammaproteobacteria > Pseudoalteromonas)
Projected from a reference pathway through KEGG orthologs, so not all of it need apply to this organism.

## Reactions
epsilon-Caprolactone => 6-Hydroxyhexanoic acid. epsilon-Caprolactone + H2O <=> 6-Hydroxyhexanoic acid (R03751, EC 3.1.1.17). Catalysed by gluconolactonase: H3302_17410.
5-Carboxy-2-pentenoyl-CoA => (3S)-3-Hydroxyadipyl-CoA. 5-Carboxy-2-pentenoyl-CoA + H2O <=> (3S)-3-Hydroxyadipyl-CoA (R06942, EC 4.2.1.17). Catalysed by 3-hydroxyacyl-CoA dehydrogenase / enoyl-CoA hydratase / 3-hydroxybutyryl-CoA epimerase: fadJ (H3302_04745); 3-hydroxyacyl-CoA dehydrogenase / enoyl-CoA hydratase / 3-hydroxybutyryl-CoA epimerase / enoyl-CoA isomerase: fadB (H3302_00050).
(3S)-3-Hydroxyadipyl-CoA => 3-Oxoadipyl-CoA. (3S)-3-Hydroxyadipyl-CoA + NAD+ <=> 3-Oxoadipyl-CoA + NADH + H+ (R06941, EC 1.1.1.35). Catalysed by 3-hydroxyacyl-CoA dehydrogenase / enoyl-CoA hydratase / 3-hydroxybutyryl-CoA epimerase: fadJ; 3-hydroxyacyl-CoA dehydrogenase / enoyl-CoA hydratase / 3-hydroxybutyryl-CoA epimerase / enoyl-CoA isomerase: fadB.

## Compounds on the reference map, across all species
Cyclohexanone; Cyclohexylamine; Cyclohexanol; 2-Hydroxycyclohexan-1-one; N-(6-Aminohexanoyl)-6-aminohexanoate; epsilon-Caprolactone; 3-Oxoadipyl-CoA; 6-Aminohexanoate; Cyclohexylsulfamate; 6-Hydroxyhexan-6-olide; trans-1,2-Cyclohexanediol; 1,8-Diazacyclotetradecane-2,9-dione; Adipate semialdehyde; 6-Hydroxyhexanoic acid; Adipate; Cyclohexane-1,2-dione; epsilon-Caprolactam; Cyclohexane; N-Cyclohexylformamide; Cyclohexyl isocyanide; cis-1,2-Cyclohexanediol; Adipyl-CoA; 5-Carboxy-2-pentenoyl-CoA; (3S)-3-Hydroxyadipyl-CoA; [N-(6-Aminohexanoyl)]n; 6-Aminohexanoate cyclic oligomer

This pathway is Caprolactam degradation - Pseudoalteromonas sp. MT33b.
KEGG pathway psmb00930
Class: Metabolism > Xenobiotics biodegradation and metabolism

## Related pathways
Benzoate degradation
